Pathway: Cationic antimicrobial peptide (CAMP) resistance - Streptococcus dentalis
KEGG pathway sden01503
Organism: Streptococcus dentalis (Prokaryotes > Bacteria > Bacilli > Streptococcus)
The steps and any description are KEGG's general ones. This genome's genes are matched to them by orthology.
Class: Human Diseases > Drug resistance: antimicrobial

Interactions and regulation (reference wiring, genes placed by orthology)
  Key: -> activation, -| inhibition, => induced expression, =| repressed expression, --- binding, -+- dissociation, ..> indirect effect, -/- lost interaction, ... state change.
  dltD --- dltB
  dltC --- D-Alanine

Genes
  SM121_02225: S1C family serine protease [K04771; EC 3.4.21.107]
  SM121_04515: peptidylprolyl isomerase [K03767; EC 5.2.1.8]
  dltA (SM121_02445): (GenBank) D-alanine--poly(phosphoribitol) ligase subunit DltA [K03367; EC 6.1.1.13]
  dltB (SM121_02450): (GenBank) D-alanyl-lipoteichoic acid biosynthesis protein DltB [K03739]
  dltC (SM121_02455): (GenBank) D-alanine--poly(phosphoribitol) ligase subunit DltC [K14188; EC 6.1.1.13]
  dltD (SM121_02460): (GenBank) D-alanyl-lipoteichoic acid biosynthesis protein DltD [K03740]
